Protoporphyrin-IX biosynthesis in Eleutherodactylus coqui

Class: Porphyrin-containing compound metabolism. Proteins placed by automatic annotation (unreviewed entries).

Sub-pathway: 5-aminolevulinate from glycine
Step 1 of 1: 5-aminolevulinate synthase (EC 2.3.1.37). Genes: GDO78_017497 (A0A8J6C7U7)
  succinyl-CoA + glycine + H(+) = 5-aminolevulinate + CO2 + CoA [RHEA:12921]

Sub-pathway: coproporphyrinogen-III from 5-aminolevulinate
Step 1 of 4: porphobilinogen synthase (EC 4.2.1.24). Genes: GDO78_020300 (A0A8J6E8L3), GDO78_019830 (A0A8J6EIA5)
  2 5-aminolevulinate = porphobilinogen + 2 H2O + H(+) [RHEA:24064]
Step 2 of 4: hydroxymethylbilane synthase (EC 2.5.1.61). Genes: GDO78_011328 (A0A8J6F7M7)
  4 porphobilinogen + H2O = hydroxymethylbilane + 4 NH4(+) [RHEA:13185]
Step 3 of 4: uroporphyrinogen-III synthase (EC 4.2.1.75). Genes: GDO78_018932 (A0A8J6EIW2)
  hydroxymethylbilane = uroporphyrinogen III + H2O [RHEA:18965]
Step 4 of 4: uroporphyrinogen decarboxylase (EC 4.1.1.37). Genes: GDO78_009038 (A0A8J6F6I0)
  uroporphyrinogen III + 4 H(+) = coproporphyrinogen III + 4 CO2 [RHEA:19865]
  uroporphyrinogen I + 4 H(+) = coproporphyrinogen I + 4 CO2 [RHEA:31239]

Sub-pathway: protoporphyrinogen-IX from coproporphyrinogen-III (O2 route)
Step 1 of 1: coproporphyrinogen oxidase (EC 1.3.3.3). Genes: GDO78_008939 (A0A8J6FEN6)
  coproporphyrinogen III + O2 + 2 H(+) = protoporphyrinogen IX + 2 CO2 + 2 H2O [RHEA:18257]

Sub-pathway: protoporphyrin-IX from protoporphyrinogen-IX
Step 1 of 1: protoporphyrinogen oxidase (EC 1.3.3.4). Genes: GDO78_006126 (A0A8J6KF56)
  protoporphyrinogen IX + 3 O2 = protoporphyrin IX + 3 H2O2 [RHEA:25576]
